Organism: Saccharomonospora marina XMU15. Proteins placed by automatic annotation (unreviewed entries).

Member: 6-carboxytetrahydropterin synthase (EC 4.1.2.50). Genes: SacmaDRAFT_0149 (H5WZ63)
  7,8-dihydroneopterin 3'-triphosphate + H2O = 6-carboxy-5,6,7,8-tetrahydropterin + triphosphate + acetaldehyde + 2 H(+) [RHEA:27966]
Member: 7-carboxy-7-deazaguanine synthase (EC 4.3.99.3). Genes: queE (SacmaDRAFT_0150, H5WZ64)
  6-carboxy-5,6,7,8-tetrahydropterin + H(+) = 7-carboxy-7-carbaguanine + NH4(+) [RHEA:27974]
Member: 7-cyano-7-deazaguanine synthase (EC 6.3.4.20). Genes: queC (SacmaDRAFT_0075, H5WY58)
  7-carboxy-7-carbaguanine + NH4(+) + 2 ATP = 7-cyano-7-carbaguanine + 2 AMP + 2 diphosphate + 2 H(+) [RHEA:27982]

Pathway: 7-cyano-7-deazaguanine biosynthesis (purine metabolism) in Saccharomonospora marina XMU15.
